Organism: Ureibacillus yapensis. Proteins placed by automatic annotation (unreviewed entries).

Sub-pathway: (S)-malate from isocitrate
Step 2 of 2: malate synthase (EC 2.3.3.9). Genes: D1B33_16630 (A0A396S3J7)
  glyoxylate + acetyl-CoA + H2O = (S)-malate + CoA + H(+) [RHEA:18181]

Pathway: glyoxylate cycle (carbohydrate metabolism) in Ureibacillus yapensis.
